Protein lipoylation via endogenous pathway in Rhodovastum atsumiense

Class: Protein modification. Proteins placed by automatic annotation (unreviewed entries).

Sub-pathway: protein N(6)-(lipoyl)lysine from octanoyl-[acyl-carrier-protein]
Step 1 of 2: lipoyl(octanoyl) transferase (EC 2.3.1.181). Genes: lipB (F1189_14955, A0A5M6IV20)
  octanoyl-[ACP] + L-lysyl-[protein] = N(6)-octanoyl-L-lysyl-[protein] + holo-[ACP] + H(+) [RHEA:17665]
Step 2 of 2: lipoyl synthase (EC 2.8.1.8). Genes: lipA (F1189_00745, A0A5M6J510)
  [[Fe-S] cluster scaffold protein carrying a second [4Fe-4S](2+) cluster] + N(6)-octanoyl-L-lysyl-[protein] + 2 oxidized [2Fe-2S]-[ferredoxin] + 2 S-adenosyl-L-methionine + 4 H(+) = [[Fe-S] cluster scaffold protein] + N(6)-[(R)-dihydrolipoyl]-L-lysyl-[protein] + 4 Fe(3+) + 2 hydrogen sulfide + 2 5'-deoxyadenosine + 2 L-methionine + 2 reduced [2Fe-2S]-[ferredoxin] [RHEA:16585]
